Gut microbiome atlas model msp_1098: One carbon pool by folate
Organism: unclassified Clostridiales 5 (metagenomic species pangenome msp_1098)
15 reactions.
The model file names no subsystems; reactions are grouped by the subsystem or pathway that their identifiers have in BiGG, VMH, KEGG or MetaCyc, so a group may be only a fragment of its pathway.

- NADH + H+ + Dihydrofolate -> NAD + Tetrahydrofolate in the cytosol. 5,6,7,8-Tetrahydrofolate:NAD+ oxidoreductase (EC 1.5.1.3), no gene assigned.
- ATP + Formate + Tetrahydrofolate -> ADP + Phosphate + 10-Formyltetrahydrofolate in the cytosol. Formate:tetrahydrofolate ligase (ADP-forming) (EC 3.5.4.9, 6.3.4.3), no gene assigned.
- H2O + 5-10-Methenyltetrahydrofolate <-> H+ + 10-Formyltetrahydrofolate in the cytosol. 5,10-Methenyltetrahydrofolate 5-hydrolase(decyclizing) (EC 3.5.4.9, 6.3.4.3), no gene assigned.
- 10-Formyltetrahydrofolate + L-Methionyl-tRNA -> H+ + Tetrahydrofolate + N-Formylmethionyl-tRNA in the cytosol. 10-Formyltetrahydrofolate:L-methionyl-tRNA N-formyltransferase (EC 2.1.2.9), no gene assigned.
- 2 NADP + Tetrahydrofolate -> 2 NADPH + 2 H+ + Folate in the cytosol. dihydrofolate reductase (EC 1.5.1.3), no gene assigned.
- 2 NAD + Tetrahydrofolate <-> 2 NADH + 2 H+ + Folate in the cytosol. 5,6,7,8-Tetrahydrofolate:NAD+ oxidoreductase (EC 1.5.1.3), no gene assigned.
- NADPH + H+ + Dihydrofolate -> NADP + Tetrahydrofolate in the cytosol. 5,6,7,8-Tetrahydrofolate:NADP+ oxidoreductase (EC 1.5.1.3), no gene assigned.
- NADP + 5-10-Methylenetetrahydrofolate <-> NADPH + 5-10-Methenyltetrahydrofolate in the cytosol. 5,10-methylenetetrahydrofolate:NADP+ oxidoreductase (EC 1.5.1.5), no gene assigned.
- H2O + 5-10-Methenyltetrahydrofolate + GAR -> 2 H+ + Tetrahydrofolate + N-Formyl-GAR in the cytosol. rxn03005 (EC 2.1.2.2), no gene assigned.
- NADPH + H+ + 5-10-Methylenetetrahydrofolate -> NADP + 5-Methyltetrahydrofolate in the cytosol. 5-methyltetrahydrofolate:NADP+ oxidoreductase (EC 1.5.1.20, 1.7.99.5), no gene assigned.
- NAD + Dihydrofolate -> NADH + H+ + Folate in the cytosol. Dihydrofolate:NAD+ oxidoreductase (EC 1.5.1.3), no gene assigned.
- NADP + Dihydrofolate -> NADPH + H+ + Folate in the cytosol. Dihydrofolate:NADP+ oxidoreductase (EC 1.5.1.3), no gene assigned.
- 2 H+ + 5-Formiminotetrahydrofolate -> NH3 + 5-10-Methenyltetrahydrofolate in the cytosol. 5-Formiminotetrahydrofolate ammonia-lyase (cyclizing) (EC 4.3.1.4), no gene assigned.
- L-Glutamate + 5-Formyltetrahydrofolate -> H+ + Tetrahydrofolate + N-Formyl-L-glutamate in the cytosol. 5-Formyltetrahydrofolate:L-glutamate N-formiminotransferase (EC 2.1.2.5), no gene assigned.
- NADH + H+ + 5-10-Methylenetetrahydrofolate -> NAD + 5-Methyltetrahydrofolate in the cytosol. 5-methyltetrahydrofolate:NAD+ oxidoreductase (EC 1.5.1.20), no gene assigned.